A KEGG organism pathway
Organism: Novosphingobium sp. PP1Y (Prokaryotes > Bacteria > Alphaproteobacteria > Novosphingobium)
Genes are placed on KEGG's reference pathway by orthology. The organism may not use every step.

[Interactions and regulation (reference wiring, genes placed by orthology)]
- PP1Y_AT1064 [MMAB] activates Cob(II)alamin by binding.
- Cobamide coenzyme activates PP1Y_AT29712 [MUT].

[Genes]
- PP1Y_AT1064: cob(I)alamin adenosyltransferase [K00798; EC 2.5.1.17]
- PP1Y_AT29712: methylmalonyl-CoA mutase [K01847; EC 5.4.99.2]
- PP1Y_AT35039: 5-methyltetrahydrofolate--homocysteine methyltransferase [K00548; EC 2.1.1.13]
- PP1Y_AT35050: 5-methyltetrahydrofolate--homocysteine methyltransferase [K00548; EC 2.1.1.13]

The pathway described above: Cobalamin transport and metabolism - Novosphingobium sp. PP1Y
KEGG pathway npp04980
Class: Organismal Systems > Digestive system
